Organism: Chara braunii
Source: MapMan bin assignment (PLAZA 5.0)

Genes assigned to this bin (1):
- CBR_g19411

MapMan bin: Protein biosynthesis > mRNA quality control > Exon Junction complex (EJC) > core components > component CASC3
Identifier: 17.3.1.1.4
Parent bin: Protein biosynthesis > mRNA quality control > Exon Junction complex (EJC) > core components
